A KEGG organism pathway
Organism: Akkermansia glycaniphila (Prokaryotes > Bacteria > Verrucomicrobiota > Akkermansia)
The steps and any description are KEGG's general ones. This genome's genes are matched to them by orthology.

[Reaction sequence 1 (genes listed for only part of it)]
1. D-Ribulose 5-phosphate + Formaldehyde => D-arabino-Hex-3-ulose 6-phosphate. Reaction R05338. No gene is listed for this step.
2. D-arabino-Hex-3-ulose 6-phosphate => D-Fructose 6-phosphate. Reaction R05339. No gene is listed for this step.
3. D-Fructose 6-phosphate => D-Fructose 1,6-bisphosphate. ATP + D-Fructose 6-phosphate <=> ADP + D-Fructose 1,6-bisphosphate (R00756, EC 2.7.1.11). Catalysed by 6-phosphofructokinase 1: PYTT_1977; ATP-dependent phosphofructokinase / diphosphate-dependent phosphofructokinase: PYTT_0733.
4. D-Fructose 1,6-bisphosphate <=> D-Glyceraldehyde 3-phosphate. D-Fructose 1,6-bisphosphate <=> Glycerone phosphate + D-Glyceraldehyde 3-phosphate (R01068, EC 4.1.2.13). Catalysed by fructose-bisphosphate aldolase, class II: PYTT_1820.

[Further reactions]
  Glycine => L-Serine. 5,10-Methylenetetrahydrofolate + Glycine + H2O <=> Tetrahydrofolate + L-Serine (R00945, EC 2.1.2.1). Catalysed by glycine hydroxymethyltransferase: PYTT_0015.
  2-Phospho-D-glycerate <=> Phosphoenolpyruvate. 2-Phospho-D-glycerate <=> Phosphoenolpyruvate + H2O (R00658, EC 4.2.1.11). Catalysed by enolase 1/2/3: PYTT_1409.
  Oxaloacetate => (S)-Malate. (S)-Malate + NAD+ <=> Oxaloacetate + NADH + H+ (R00342, EC 1.1.1.37). Catalysed by malate dehydrogenase: PYTT_0984.
  Acetyl phosphate <=> Acetyl-CoA. Acetyl-CoA + Orthophosphate <=> CoA + Acetyl phosphate (R00230, EC 2.3.1.8). Catalysed by phosphate acetyltransferase: PYTT_1198.
  (2R)-3-Sulfolactate => 3-Sulfopyruvate. (2R)-3-Sulfolactate + NAD+ <=> 3-Sulfopyruvate + NADH + H+ (R07136, EC 1.1.1.37). Catalysed by malate dehydrogenase: PYTT_0984.
  3-Phospho-D-glycerate => 3-Phosphonooxypyruvate. 3-Phospho-D-glycerate + NAD+ <=> 3-Phosphonooxypyruvate + NADH + H+ (R01513, EC 1.1.1.95). Catalysed by D-3-phosphoglycerate dehydrogenase / 2-oxoglutarate reductase: PYTT_1873.
  L-Serine => 5,10-Methylenetetrahydromethanopterin. L-Serine + 5,6,7,8-Tetrahydromethanopterin <=> 5,10-Methylenetetrahydromethanopterin + Glycine + H2O (R09099, EC 2.1.2.1). Catalysed by glycine hydroxymethyltransferase: PYTT_0015.
  2-Phospho-D-glycerate <=> 3-Phospho-D-glycerate (R01518, EC 5.4.2.11, 5.4.2.12). Catalysed by 2,3-bisphosphoglycerate-dependent phosphoglycerate mutase: PYTT_1937; 2,3-bisphosphoglycerate-independent phosphoglycerate mutase: PYTT_1905.

[Compounds on the reference map, across all species]
CO2; Pyruvate; Acetyl-CoA; Acetate; Oxaloacetate; Glycine; Glyoxylate; Formate; L-Serine; Formaldehyde; Phosphoenolpyruvate; L-Tyrosine; D-Fructose 6-phosphate; Tetrahydrofolate; Glycerone phosphate; D-Glyceraldehyde 3-phosphate; Methanol; 5,10-Methylenetetrahydrofolate; (S)-Malate; Hydroxypyruvate; Glycerone; 3-Phospho-D-glycerate; D-Ribulose 5-phosphate; Methylamine; Acetyl phosphate; D-Xylulose 5-phosphate; CO; D-Glycerate; 2-Oxoadipate; D-Fructose 1,6-bisphosphate; Tyramine; Dimethylamine; Trimethylamine; Sulfoacetaldehyde; 2-Phospho-D-glycerate; Methanofuran; Coenzyme F420; Formylmethanofuran; O-Phospho-L-serine; S-Formylglutathione; N-Methyl-L-glutamate; Reduced coenzyme F420; Trimethylamine N-oxide; 5,6,7,8-Tetrahydromethanopterin; 5-Formyl-5,6,7,8-tetrahydromethanopterin; Methane; 3-Phosphonooxypyruvate; Coenzyme M; 2-(Methylthio)ethanesulfonate; 5,10-Methenyltetrahydromethanopterin; L-Malyl-CoA; 5,10-Methylenetetrahydromethanopterin; 5-Methyl-5,6,7,8-tetrahydromethanopterin; Coenzyme B; 5-Amino-6-(1-D-ribitylamino)uracil; Coenzyme M 7-mercaptoheptanoylthreonine-phosphate heterodisulfide; 3-Sulfopyruvate; D-arabino-Hex-3-ulose 6-phosphate; (2R)-O-Phospho-3-sulfolactate; (2R)-3-Sulfolactate; S-(Hydroxymethyl)glutathione; (R)-(Homo)2-citrate; 2-Oxopimelate; 2-Oxosuberate; 7-Oxoheptanoic acid; 7-Mercaptoheptanoic acid; 7-Mercaptoheptanoylthreonine; (-)-threo-Iso(homo)2-citrate; (R)-(Homo)3-citrate; (-)-threo-Iso(homo)3-citrate; 5-Methyl-H4SPT; Tetrahydrosarcinapterin; Coenzyme F420-3; Coenzyme F420-1; Coenzyme F420-0; 7,8-Didemethyl-8-hydroxy-5-deazariboflavin; (2S)-Lactyl-2-diphospho-5'-guanosine; (2S)-2-Phospholactate; cis-(Homo)2-aconitate; cis-(Homo)3-aconitate; gamma-Glutamyltyramine; (5-Formylfuran-3-yl)methyl phosphate; [5-(Aminomethyl)furan-3-yl]methyl phosphate; [5-(Aminomethyl)furan-3-yl]methyl diphosphate; (4-{4-[2-(gamma-L-Glutamylamino)ethyl]phenoxymethyl}furan-2-yl)methanamine; 5-Amino-5-(4-hydroxybenzyl)-6-(D-ribitylimino)-5,6-dihydrouracil; Dehydro coenzyme F420-0; Enolpyruvoyl-2-diphospho-5'-guanosine

This pathway is Methane metabolism - Akkermansia glycaniphila.
KEGG pathway agl00680
Class: Metabolism > Energy metabolism

Methane is metabolized principally by methanotrophs and methanogens in the global carbon cycle. Methanotrophs consume methane as the only source of carbon, while methanogens produce methane as a metabolic byproduct. Methylotrophs, which are microorganisms that can obtain energy for growth by oxidizing one-carbon compounds, such as methanol and methane, are situated between methanotrophs and methanogens. Methanogens can obtain energy for growth by converting a limited number of substrates to methane under anaerobic conditions. Three types of methanogenic pathways are known: CO2 to methane, methanol to methane, and acetate to methane. Methanogens use 2-mercaptoethanesulfonate (CoM; coenzyme M) as the terminal methyl carrier in methanogenesis and have four enzymes for CoM biosynthesis. Coenzyme B-Coenzyme M heterodisulfide reductase (Hdr), requiring for the final reaction steps of methanogenic pathway, is divided into two types: cytoplasmic HdrABC in most methanogens and membrane-bound HdrED in Methanosarcina species. In methanotrophs and methyltrophs methane is oxidized to form formaldehyde, which is at the diverging point for further oxidation to CO2 for energy source and assimilation for biosynthesis. There are three pathways that convert formaldehyde to C2 or C3 compounds: serine pathway, ribulose monophosphate pathway, and xylulose monophosphate pathway. The first two pathways are found in prokaryotes and the third is found in yeast. As a special case of methylotrophs, various amines can be used as carbon sources in trimethylamine metabolism.

[Related pathways]
  Glycolysis / Gluconeogenesis; Pentose phosphate pathway; Glycine, serine and threonine metabolism; Lysine biosynthesis; Glyoxylate and dicarboxylate metabolism; Other carbon fixation pathways; Riboflavin metabolism; Folate biosynthesis; Nitrogen metabolism; Sulfur metabolism
